Organism: Pseudooceanicola algae Lw-13e, genome GCF_003590145.2 (Alphaproteobacteria); 2 of 2 orthologous groups of one pathway present.

- AdhE, Succinate-semialdehyde dehydrogenase (COG1012; EC 1.2.1.16): PSAL_RS00880 (WP_119838647.1, 491 aa), PSAL_RS05550 (WP_119839587.1, 499 aa), PSAL_RS07925 (WP_119838888.1, 506 aa), PSAL_RS08680 (WP_119839026.1, 493 aa), PSAL_RS10465 (WP_119837782.1, 505 aa), PSAL_RS12395 (WP_119840949.1, 491 aa), PSAL_RS13105 (WP_119841073.1, 778 aa), PSAL_RS14085 (WP_119839212.1, 496 aa), PSAL_RS14420 (WP_119839271.1, 481 aa), PSAL_RS15115 (WP_119839388.1, 482 aa), PSAL_RS17065 (WP_119838758.1, 458 aa), PSAL_RS17345 (WP_119838082.1, 491 aa), PSAL_RS17485 (WP_119838057.1, 498 aa), PSAL_RS18170 (WP_119840460.1, 480 aa), PSAL_RS18340 (WP_119840428.1, 503 aa), PSAL_RS18800 (WP_119840843.1, 460 aa)
  (1) succinate semialdehyde + NADP(+) + H2O = succinate + NADPH + 2 H(+). (2) succinate semialdehyde + NAD(+) + H2O = succinate + NADH + 2 H(+)
- PutA, Proline dehydrogenase (COG0506; EC 1.5.5.2): PSAL_RS13790 (WP_119839500.1, 1111 aa)
  L-proline + a quinone = (S)-1-pyrroline-5-carboxylate + a quinol + H(+)

Pathway or system: Proline degradation.
